RNA biosynthesis > RNA polymerase II-dependent transcription > transcription elongation > ELONGATOR transcription elongation complex > component ELP3
Punica granatum, MapMan bin assignment (PLAZA 5.0)

Identifier: 15.3.5.2.3
Parent bin: RNA biosynthesis > RNA polymerase II-dependent transcription > transcription elongation > ELONGATOR transcription elongation complex

Genes assigned to this bin (1):
- PGR083G1171
